FMN biosynthesis in Rhodoblastus acidophilus

Class: Cofactor biosynthesis. Proteins placed by automatic annotation (unreviewed entries).

Sub-pathway: FMN from riboflavin (ATP route)
Step 1 of 1: riboflavin kinase (EC 2.7.1.26); FAD synthase (EC 2.7.7.2). Genes: SAMN06265338_102342 (A0A212R1L2)
  riboflavin + ATP = FMN + ADP + H(+) [RHEA:14357]
  FMN + ATP + H(+) = FAD + diphosphate [RHEA:17237]
